Large2
Organism: Mus musculus (translated from human by orthology)
Evidence: text mining, prediction, high-throughput screens or automatic expansion of pathway diagrams; not curated as such by hand
Identifier: Q5XPT3
Protein name: Xylosyl- and glucuronyltransferase LARGE2

Text-mined or predicted regulation:
- Transcription factors without a cited paper, each regulates transcription of Large2: Tfap2c [ARACNe-GTEx, PAZAR, DoRothEA confidence D]